Pathway: Thyroid cancer - Meriones unguiculatus (Mongolian gerbil)
KEGG pathway mun05216
Organism: Meriones unguiculatus (Mongolian gerbil) (Eukaryotes > Animals > Mammals > Rodents)
Derived from the reference map by orthology, which does not show that the pathway is active here.
Class: Human Diseases > Cancer: specific types

Thyroid cancer is the most common endocrine malignancy and accounts for the majority of endocrine cancer- related deaths each year. More than 95% of thyroid carcinomas are derived from follicular cells. Their behavior varies from the indolent growing, well-differentiated papillary and follicular carcinomas (PTC and FTC, respectively) to the extremely aggressive undifferentiated carcinoma (UC). Somatic rearrangements of RET and TRK are almost exclusively found in PTC and may be found in early stages. The most distinctive molecular features of FTC are the prominence of aneuploidy and the high prevalence of RAS mutations and PAX8-PPAR{gamma} rearrangements. p53 seems to play a crucial role in the dedifferentiation process of thyroid carcinoma.

[Interactions and regulation (reference wiring, genes placed by orthology)]
Ret/Ccdc6/Ncoa4 acts indirectly on Hras group (Hras, Kras, Nras, 110544642 [NRAS]).
Hras group activates Braf.
Braf activates Map2k1/Map2k2 by phosphorylation.
Map2k1/Map2k2 activates Mapk3/Mapk1 by phosphorylation.
Ntrk1 group (Ntrk1, Tpr, Tfg, 110554253 [TPM3]) acts indirectly on Hras group.
Pparg/Pax8 binds Rxra/Rxrb/Rxrg.
Tp53 has lost its interaction with Cdkn1a, Gadd45b/Gadd45a/Gadd45g, Bax, Bak1, Ddb2 and Polk.
Ctnnb1 dissociates from Cdh1.
Ctnnb1 activates Tcf7 group (Tcf7, Tcf7l1, Tcf7l2, Lef1).
Tcf7 group induces expression of Myc and Ccnd1.

[Genes]
Ctnnb1 (110561755): catenin beta-1 [K02105]
Bax (110560658): apoptosis regulator BAX isoform X1 [K02159]
Tcf7 (110549622): transcription factor 7 isoform X6 [K02620]
Hras (110553931): GTPase HRas isoform X1 [K02833]
Ntrk1 (110564977): high affinity nerve growth factor receptor isoform X1 [K03176; EC 2.7.10.1]
Polk (110563772): DNA polymerase kappa isoform X1 [K03511; EC 2.7.7.7]
Braf (110545779): serine/threonine-protein kinase B-raf isoform X8 [K04365; EC 2.7.11.1]
Map2k1 (110559000): dual specificity mitogen-activated protein kinase kinase 1 [K04368; EC 2.7.12.2]
Map2k2 (110555605): dual specificity mitogen-activated protein kinase kinase 2 isoform X1 [K04369; EC 2.7.12.2]
Mapk3 (110547978): mitogen-activated protein kinase 3 [K04371; EC 2.7.11.24]
Mapk1 (110553796): mitogen-activated protein kinase 1 isoform X2 [K04371; EC 2.7.11.24]
Myc (110560064): myc proto-oncogene protein [K04377]
Gadd45b (110555604): growth arrest and DNA damage-inducible protein GADD45 beta [K04402]
Gadd45a (110558423): growth arrest and DNA damage-inducible protein GADD45 alpha isoform X2 [K04402]
Gadd45g (110559073): growth arrest and DNA damage-inducible protein GADD45 gamma [K04402]
Tp53 (110555127): cellular tumor antigen p53 isoform X1 [K04451]
Tcf7l1 (110541202): transcription factor 7-like 1 isoform X1 [K04490]
Tcf7l2 (110545126): transcription factor 7-like 2 isoform X10 [K04491]
Lef1 (110553391): lymphoid enhancer-binding factor 1 isoform X2 [K04492]
Ccnd1 (110546940): G1/S-specific cyclin-D1 isoform X2 [K04503]
Ret (110558019): proto-oncogene tyrosine-protein kinase receptor Ret [K05126; EC 2.7.10.1]
Cdh1 (110545977): cadherin-1 [K05689]
Cdkn1a (110546586): cyclin-dependent kinase inhibitor 1 isoform X2 [K06625]
Kras (110558913): GTPase KRas isoform X1 [K07827]
110544642: GTPase NRas [K07828]
Nras (110544765): GTPase NRas [K07828]
Rxra (110549176): retinoic acid receptor RXR-alpha isoform X1 [K08524]
Rxrb (110543383): retinoic acid receptor RXR-beta isoform X2 [K08525]
Rxrg (110551800): retinoic acid receptor RXR-gamma isoform X1 [K08526]
Pparg (110550822): peroxisome proliferator-activated receptor gamma isoform X1 [K08530]
Ccdc6 (110562449): coiled-coil domain-containing protein 6 [K09288]
Ncoa4 (110551257): nuclear receptor coactivator 4 [K09289]
110554253: tropomyosin 3 [K09290]
Tpr (110562638): nucleoprotein TPR [K09291]
Tfg (110546898): protein TFG [K09292]
Pax8 (110565132): paired box protein Pax-8 isoform X1 [K09293]
Ddb2 (110550733): DNA damage-binding protein 2 [K10140]
Bak1 (110543676): bcl-2 homologous antagonist/killer isoform X1 [K14021]
